Pantothenate biosynthesis III

Organism: Cucumis sativus
Source: Plant Reactome R-CSA-1119568; GO: pantothenate biosynthetic process (GO:0015940)

Inferred computationally, by protein orthology, from the curated rice pathway; names of forms and residue numbers follow that pathway's proteins.

Parent pathway: Cofactor biosyntheses

Steps:

Step 1: pantoyl lactone+beta-alanine->pantothenate
Inputs: pantoyl lactone + b-Ala
Outputs: PanK
Location: cytosol
Catalysed by: Homologues of pantoate--beta-alanine ligase (LOC_OS03G63490.1), pantoate-beta-alanine ligase activity (EC 6.3.2.1)
Where:
  pantoyl lactone = (R)-pantolactone
  b-Ala = beta-alanine zwitterion
  PanK = (R)-pantothenate
  Homologues of pantoate--beta-alanine ligase (LOC_OS03G63490.1) = any of Csa_6G409330, Csa_3G625640
Leads on, in another pathway, to: Pantothenate kinase (in Pantothenate and coenzyme A biosynthesis III)

Members (2): Csa_3G625640, Csa_6G409330